Tyrosine metabolism - Acanthamoeba castellanii
KEGG pathway acan00350
Organism: Acanthamoeba castellanii (Eukaryotes > Protists > Amoebozoa > Acanthamoeba)
Derived from the reference map by orthology, which does not show that the pathway is active here.
Class: Metabolism > Amino acid metabolism

Tyrosine degradation, tyrosine => homogentisate (module M00044, complete in this genome):
(1) L-Tyrosine <=> 3-(4-Hydroxyphenyl)pyruvate. L-Tyrosine + 2-Oxoglutarate <=> 3-(4-Hydroxyphenyl)pyruvate + L-Glutamate (R00734, EC 2.6.1.1, 2.6.1.5, 2.6.1.9). Catalysed by tyrosine aminotransferase: ACA1_382280; histidinol-phosphate aminotransferase: ACA1_184770; aspartate aminotransferase, cytoplasmic: ACA1_155560, ACA1_350820; aspartate aminotransferase, mitochondrial: ACA1_119240, ACA1_276210.
(2) 3-(4-Hydroxyphenyl)pyruvate => Homogentisate. 3-(4-Hydroxyphenyl)pyruvate + Oxygen <=> Homogentisate + CO2 (R02521, EC 1.13.11.27). Catalysed by 4-hydroxyphenylpyruvate dioxygenase: ACA1_290240.
(3) Homogentisate => 4-Maleylacetoacetate. Homogentisate + Oxygen <=> 4-Maleylacetoacetate (R02519, EC 1.13.11.5). Catalysed by homogentisate 1,2-dioxygenase: ACA1_216320.
(4) 4-Maleylacetoacetate <=> 4-Fumarylacetoacetate (R03181, EC 5.2.1.2). Catalysed by maleylacetoacetate isomerase: ACA1_381120.
(5) 4-Fumarylacetoacetate => Acetoacetate + Fumarate. Acetoacetate + Fumarate <=> 4-Fumarylacetoacetate + H2O (R01364, EC 3.7.1.2). Catalysed by fumarylacetoacetase: ACA1_308770.

Further reactions:
Tyramine => 4-Hydroxyphenylacetaldehyde. Tyramine + H2O + Oxygen <=> 4-Hydroxyphenylacetaldehyde + Ammonia + Hydrogen peroxide (R02382, EC 1.4.3.4). Catalysed by monoamine oxidase: ACA1_075370, ACA1_097590, ACA1_396420.
3-Fumarylpyruvate => Pyruvate + Fumarate. 3-Fumarylpyruvate + H2O <=> Fumarate + Pyruvate (R01085, EC 3.7.1.5). Catalysed by acylpyruvate hydrolase: ACA1_267210.
Dopamine => 3,4-Dihydroxyphenylacetaldehyde. Dopamine + H2O + Oxygen <=> 3,4-Dihydroxyphenylacetaldehyde + Ammonia + Hydrogen peroxide (R04300, EC 1.4.3.4). Catalysed by monoamine oxidase: ACA1_075370, ACA1_097590, ACA1_396420.
3-Methoxytyramine => 3-Methoxy-4-hydroxyphenylacetaldehyde. 3-Methoxytyramine + H2O + Oxygen <=> 3-Methoxy-4-hydroxyphenylacetaldehyde + Hydrogen peroxide + Ammonia (R04890, EC 1.4.3.4). Catalysed by monoamine oxidase: ACA1_075370, ACA1_097590, ACA1_396420.
L-Noradrenaline => 3,4-Dihydroxymandelaldehyde. L-Noradrenaline + H2O + Oxygen <=> 3,4-Dihydroxymandelaldehyde + Ammonia + Hydrogen peroxide (R02532, EC 1.4.3.4). Catalysed by monoamine oxidase: ACA1_075370, ACA1_097590, ACA1_396420.
L-Normetanephrine => 3-Methoxy-4-hydroxyphenylglycolaldehyde. L-Normetanephrine + H2O + Oxygen <=> 3-Methoxy-4-hydroxyphenylglycolaldehyde + Ammonia + Hydrogen peroxide (R04893, EC 1.4.3.4). Catalysed by monoamine oxidase: ACA1_075370, ACA1_097590, ACA1_396420.
L-Adrenaline => 3,4-Dihydroxymandelaldehyde. L-Adrenaline + H2O + Oxygen <=> 3,4-Dihydroxymandelaldehyde + Methylamine + Hydrogen peroxide (R02919, EC 1.4.3.4). Catalysed by monoamine oxidase: ACA1_075370, ACA1_097590, ACA1_396420.
L-Metanephrine => 3-Methoxy-4-hydroxyphenylglycolaldehyde. L-Metanephrine + H2O + Oxygen <=> 3-Methoxy-4-hydroxyphenylglycolaldehyde + Hydrogen peroxide + Methylamine (R04894, EC 1.4.3.4). Catalysed by monoamine oxidase: ACA1_075370, ACA1_097590, ACA1_396420.
3,4-Dihydroxyphenylethyleneglycol <=> 3,4-Dihydroxymandelaldehyde. 3,4-Dihydroxyphenylethyleneglycol + NAD+ <=> 3,4-Dihydroxymandelaldehyde + NADH + H+ (R04880, EC 1.1.1.1). Catalysed by alcohol dehydrogenase, propanol-preferring: ACA1_244790.

Modules complete in this genome:
Tyrosine degradation, tyrosine => homogentisate (M00044)
